Protein translocation > chloroplast > inner envelope TIC translocation system > TIC-20 complex > component Tic20-I/IV
Medicago truncatula, MapMan bin assignment (PLAZA 5.0)

Identifier: 23.1.3.1.1
Parent bin: Protein translocation > chloroplast > inner envelope TIC translocation system > TIC-20 complex

Genes assigned to this bin (4):
Medtr2g090045, Medtr5g024800, Medtr4g011960, Medtr2g090035
